Iron-sulfur cluster biosynthesis in Fluviicoccus keumensis

Class: Cofactor biosynthesis. Proteins placed by automatic annotation (unreviewed entries).

Member: cysteine desulfurase (EC 2.8.1.7). Genes: iscS (EV700_0517, A0A4Q7ZBL7)
  (sulfur carrier)-H + L-cysteine = (sulfur carrier)-SH + L-alanine [RHEA:43892]
